Lipopolysaccharide biosynthesis in Hymenobacter jejuensis

Class: Bacterial outer membrane biogenesis. Proteins placed by automatic annotation (unreviewed entries).

Member: 3-deoxy-8-phosphooctulonate synthase (EC 2.5.1.55). Genes: FHG12_14090 (A0A5B8A1A4)
  D-arabinose 5-phosphate + phosphoenolpyruvate + H2O = 3-deoxy-alpha-D-manno-2-octulosonate-8-phosphate + phosphate [RHEA:14053]
